A KEGG organism pathway
Organism: Lentisphaerota bacterium zth2 (Prokaryotes > Bacteria > Lentisphaerota > unclassified Lentisphaerota)
The steps and any description are KEGG's general ones. This genome's genes are matched to them by orthology.
Only part of this genome's gene assignments is listed here.

Reaction sequence 1 (genes listed for only part of it):
Step 1: 5-Phospho-alpha-D-ribose 1-diphosphate <=> 1-(5-Phospho-D-ribosyl)-ATP. 1-(5-Phospho-D-ribosyl)-ATP + Diphosphate <=> ATP + 5-Phospho-alpha-D-ribose 1-diphosphate (R01071, EC 2.4.2.17). Catalysed by ATP phosphoribosyltransferase: JYG24_07755.
Step 2: 1-(5-Phospho-D-ribosyl)-ATP => Phosphoribosyl-AMP. Reaction R04035.
Step 3: Phosphoribosyl-AMP => 5-(5-Phospho-D-ribosylaminoformimino)-1-(5-phosphoribosyl)-imidazole-4-carboxamide. Phosphoribosyl-AMP + H2O <=> 5-(5-Phospho-D-ribosylaminoformimino)-1-(5-phosphoribosyl)-imidazole-4-carboxamide (R04037, EC 3.5.4.19). Catalysed by phosphoribosyl-AMP cyclohydrolase: hisI (JYG24_12345).
Step 4: 5-(5-Phospho-D-ribosylaminoformimino)-1-(5-phosphoribosyl)-imidazole-4-carboxamide <=> N-(5'-Phospho-D-1'-ribulosylformimino)-5-amino-1-(5''-phospho-D-ribosyl)-4-imidazolecarboxamide (R04640, EC 5.3.1.16). Catalysed by phosphoribosylformimino-5-aminoimidazole carboxamide ribotide isomerase: hisA (JYG24_05375).
Step 5: N-(5'-Phospho-D-1'-ribulosylformimino)-5-amino-1-(5''-phospho-D-ribosyl)-4-imidazolecarboxamide => D-erythro-1-(Imidazol-4-yl)glycerol 3-phosphate. N-(5'-Phospho-D-1'-ribulosylformimino)-5-amino-1-(5''-phospho-D-ribosyl)-4-imidazolecarboxamide + L-Glutamine <=> D-erythro-1-(Imidazol-4-yl)glycerol 3-phosphate + 1-(5'-Phosphoribosyl)-5-amino-4-imidazolecarboxamide + L-Glutamate (R04558, EC 4.3.2.10). Catalysed by imidazole glycerol-phosphate synthase subunit HisF: hisF (JYG24_09670); imidazole glycerol-phosphate synthase subunit HisH: hisH (JYG24_12610).
Step 6: D-erythro-1-(Imidazol-4-yl)glycerol 3-phosphate => 3-(Imidazol-4-yl)-2-oxopropyl phosphate. Reaction R03457.
Step 7: 3-(Imidazol-4-yl)-2-oxopropyl phosphate <=> L-Histidinol phosphate. L-Histidinol phosphate + 2-Oxoglutarate <=> 3-(Imidazol-4-yl)-2-oxopropyl phosphate + L-Glutamate (R03243, EC 2.6.1.9). Catalysed by histidinol-phosphate aminotransferase: JYG24_11595.
Step 8: L-Histidinol phosphate => L-Histidinol. Reaction R03013.
Step 9: L-Histidinol => L-Histidinal. L-Histidinol + NAD+ <=> L-Histidinal + NADH + H+ (R03012, EC 1.1.1.23). Catalysed by histidinol dehydrogenase: hisD (JYG24_11590).
Step 10: L-Histidinal => L-Histidine. L-Histidinal + H2O + NAD+ <=> L-Histidine + NADH + H+ (R01163, EC 1.1.1.23). Catalysed by histidinol dehydrogenase: hisD.

Further reactions:
Imidazole-4-acetaldehyde => Imidazole-4-acetate. Imidazole-4-acetaldehyde + NAD+ + H2O <=> Imidazole-4-acetate + NADH + H+ (R04065, EC 1.2.1.3). Catalysed by aldehyde dehydrogenase (NAD+): JYG24_09740.

This pathway is Histidine metabolism - Lentisphaerota bacterium zth2.
KEGG pathway lbv00340
Class: Metabolism > Amino acid metabolism
